One subsystem of EMBL GEMs Marinobacterium profundum PAMC 27536, a genome-scale metabolic model of Marinobacterium profundum PAMC 27536: 15 reactions and 17 genes.
The model file names no subsystems; reactions are grouped by the subsystem or pathway that their identifiers have in BiGG, VMH, KEGG or MetaCyc, so a group may be only a fragment of its pathway.

1. Allantoate amidinohydrolase  reversible, EC 3.5.3.4
   Allantoate + H2O ⇌ (-)-Ureidoglycolate + Urea  (cytosol)
   Genes: WP_067290888.1

2. Phosphoribosylpyrophosphate synthetase, EC 2.7.6.1
   ATP + Alpha-D-Ribose 5-phosphate ⇌ AMP + H+ + 5-Phospho-alpha-D-ribose 1-diphosphate  (cytosol)
   Genes: WP_082708371.1

3. ATP phosphoribosyltransferase, EC 2.4.2.17
   ATP + 5-Phospho-alpha-D-ribose 1-diphosphate → Diphosphate + 1-(5-Phosphoribosyl)-ATP  (cytosol)
   Genes: WP_067298643.1

4. Phosphoribosyl-ATP pyrophosphatase, EC 3.6.1.31
   H2O + 1-(5-Phosphoribosyl)-ATP → H+ + Diphosphate + 1-(5-Phosphoribosyl)-AMP  (cytosol)
   Genes: WP_067299069.1

5. Phosphoribosyl-AMP cyclohydrolase, EC 3.5.4.19
   H2O + 1-(5-Phosphoribosyl)-AMP → 1-(5-Phosphoribosyl)-5-[(5-phosphoribosylamino)methylideneamino]imidazole-4-carboxamide  (cytosol)
   Genes: WP_067299067.1

6. 1-(5-phosphoribosyl)-5-[(5-phosphoribosylamino)methylideneamino)imidazole-4-carboxamide isomerase, EC 5.3.1.16
   1-(5-Phosphoribosyl)-5-[(5-phosphoribosylamino)methylideneamino]imidazole-4-carboxamide ⇌ 5-[(5-phospho-1-deoxyribulos-1-ylamino)methylideneamino]-1-(5-phosphoribosyl)imidazole-4-carboxamide  (cytosol)
   Genes: WP_067286758.1

7. Imidazole-glycerol-3-phosphate synthase, EC 4.1.3.-
   L-Glutamine + 5-[(5-phospho-1-deoxyribulos-1-ylamino)methylideneamino]-1-(5-phosphoribosyl)imidazole-4-carboxamide → 5-Amino-1-(5-Phospho-D-ribosyl)imidazole-4-carboxamide + D-erythro-1-(Imidazol-4-yl)glycerol 3-phosphate + L-Glutamate + H+  (cytosol)
   Genes: WP_067286755.1 and WP_067286763.1

8. Imidazoleglycerol-phosphate dehydratase, EC 4.2.1.19
   D-erythro-1-(Imidazol-4-yl)glycerol 3-phosphate → H2O + 3-(Imidazol-4-yl)-2-oxopropyl phosphate  (cytosol)
   Genes: WP_067286751.1

9. Histidinol-phosphate transaminase, EC 2.6.1.9
   L-Glutamate + 3-(Imidazol-4-yl)-2-oxopropyl phosphate → 2-Oxoglutarate + L-Histidinol phosphate  (cytosol)
   Genes: WP_067292695.1

10. Histidinol-phosphatase, EC 3.1.3.15
   H2O + L-Histidinol phosphate → L-Histidinol + Phosphate  (cytosol)

11. Histidinol dehydrogenase, EC 1.1.1.23
   H2O + L-Histidinol + 2 Nicotinamide adenine dinucleotide → 3 H+ + L-Histidine + 2 Nicotinamide adenine dinucleotide - reduced  (cytosol)
   Genes: WP_067293300.1 or WP_067298642.1

12. Histidase r, EC 4.3.1.3
   L-Histidine → Ammonium + Urocanate  (cytosol)
   Genes: WP_067289180.1 or WP_067289440.1

13. Urocanase, EC 4.2.1.49
   H2O + Urocanate → 4-Imidazolone-5-propanoate  (cytosol)
   Genes: WP_067286135.1

14. Imidazolonepropionase, EC 3.5.2.7
   H2O + 4-Imidazolone-5-propanoate → H+ + N-Formimidoyl-L-glutamate  (cytosol)
   Genes: WP_067286131.1

15. Formimidoylglutamase, EC 3.5.3.8
   H+ + H2O + N-Formimidoyl-L-glutamate → L-Glutamate + Formamide  (cytosol)
   Genes: WP_067286133.1

Subsystem: Histidine metabolism